One subsystem of iTO977_v1.00_raven (YeastsModels), a genome-scale metabolic model of Saccharomyces cerevisiae S288C: 9 reactions.

1. Glutamate 5-kinase, EC 2.7.2.11
   ATP + L-glutamate => ADP + D-alpha-glutamyl phosphate  (cytoplasm)

2. Gamma-glutamyl phosphate reductase, EC 1.2.1.41
   D-alpha-glutamyl phosphate + NADH => L-glutamate 5-semialdehyde + NAD(+) + phosphate  (cytoplasm)

3. Spontaneous conversion
   L-glutamate 5-semialdehyde <=> (S)-1-pyrroline-5-carboxylate  (cytoplasm)

4. Pyrroline-5-carboxylate reductase, EC 1.5.1.2
   (S)-1-pyrroline-5-carboxylate + NADPH => L-proline + NADP(+)  (cytoplasm)

5. Gamma-glutamyl phosphate reductase, EC 1.2.1.41
   D-alpha-glutamyl phosphate + NADPH => L-glutamate 5-semialdehyde + NADP(+) + phosphate  (cytoplasm)

6. Pyrroline-5-carboxylate reductase, EC 1.5.1.2
   L-1-pyrroline-3-hydroxy-5-carboxylate + NADPH => NADP(+) + trans-4-hydroxy-L-proline  (cytoplasm)

7. Pyrroline-5-carboxylate reductase, EC 1.5.1.2
   L-1-pyrroline-3-hydroxy-5-carboxylate + NADH => NAD(+) + trans-4-hydroxy-L-proline  (cytoplasm)

8. Proline oxidase, mitochondrial, EC 1.5.99.8
   L-proline + NAD(+) => (S)-1-pyrroline-5-carboxylate + NADH  (mitochondrion)

9. Spontaneous conversion
   L-glutamate 5-semialdehyde <=> (S)-1-pyrroline-5-carboxylate  (mitochondrion)

Subsystem: Proline biosynthesis